Glycerolipid metabolism in Seriola lalandi dorsalis

Class: Lipid metabolism. Proteins placed by automatic annotation (unreviewed entries).

Member: diacylglycerol kinase (ATP) (EC 2.7.1.107). Genes: ENSSLDG00000008267.1 (A0A3B4X496)
  a 1,2-diacyl-sn-glycerol + ATP = a 1,2-diacyl-sn-glycero-3-phosphate + ADP + H(+) [RHEA:10272]
  1,2-di-(9Z-octadecenoyl)-sn-glycerol + ATP = 1,2-di-(9Z-octadecenoyl)-sn-glycero-3-phosphate + ADP + H(+) [RHEA:40327]
  1-octadecanoyl-2-(5Z,8Z,11Z,14Z-eicosatetraenoyl)-sn-glycerol + ATP = 1-octadecanoyl-2-(5Z,8Z,11Z,14Z-eicosatetraenoyl)-sn-glycero-3-phosphate + ADP + H(+) [RHEA:40323]
Member: diacylglycerol kinase (ATP) (EC 2.7.1.107). Genes: ENSSLDG00000015098.1 (A0A3B4XRM9), ENSSLDG00000019669.1 (A0A3B4Y3B4)
  a 1,2-diacyl-sn-glycerol + ATP = a 1,2-diacyl-sn-glycero-3-phosphate + ADP + H(+) [RHEA:10272]
  1,2-di-(9Z-octadecenoyl)-sn-glycerol + ATP = 1,2-di-(9Z-octadecenoyl)-sn-glycero-3-phosphate + ADP + H(+) [RHEA:40327]
  1-octadecanoyl-2-(5Z,8Z,11Z,14Z-eicosatetraenoyl)-sn-glycerol + ATP = 1-octadecanoyl-2-(5Z,8Z,11Z,14Z-eicosatetraenoyl)-sn-glycero-3-phosphate + ADP + H(+) [RHEA:40323]
  1,2-didecanoyl-sn-glycerol + ATP = 1,2-didecanoyl-sn-glycero-3-phosphate + ADP + H(+) [RHEA:43428]
Member: diacylglycerol kinase (ATP) (EC 2.7.1.107); alkylglycerol kinase (EC 2.7.1.93). Genes: ENSSLDG00000015584.1 (A0A3B4XP46)
  a 1,2-diacyl-sn-glycerol + ATP = a 1,2-diacyl-sn-glycero-3-phosphate + ADP + H(+) [RHEA:10272]
  1,2-di-(9Z-octadecenoyl)-sn-glycerol + ATP = 1,2-di-(9Z-octadecenoyl)-sn-glycero-3-phosphate + ADP + H(+) [RHEA:40327]
  1-octadecanoyl-2-(5Z,8Z,11Z,14Z-eicosatetraenoyl)-sn-glycerol + ATP = 1-octadecanoyl-2-(5Z,8Z,11Z,14Z-eicosatetraenoyl)-sn-glycero-3-phosphate + ADP + H(+) [RHEA:40323]
  1,2-didecanoyl-sn-glycerol + ATP = 1,2-didecanoyl-sn-glycero-3-phosphate + ADP + H(+) [RHEA:43428]
  a 1-O-alkyl-sn-glycerol + ATP = a 1-O-alkyl-sn-glycero-3-phosphate + ADP + H(+) [RHEA:16937]
  1-O-hexadecyl-sn-glycerol + ATP = 1-O-hexadecyl-sn-glycero-3-phosphate + ADP + H(+) [RHEA:41672]
  1-O-alkyl-2-acyl-sn-glycerol + ATP = 1-O-alkyl-2-acyl-sn-glycero-3-phosphate + ADP + H(+) [RHEA:44072]
  1-O-hexadecyl-2-acetyl-sn-glycerol + ATP = 1-O-hexadecyl-2-acetyl-sn-glycero-3-phosphate + ADP + H(+) [RHEA:41676]
  1-O-hexadecyl-2-(5Z,8Z,11Z,14Z-eicosatetraenoyl)-sn-glycerol + ATP = 1-O-hexadecyl-2-(5Z,8Z,11Z,14Z-eicosatetraenoyl)-sn-glycero-3-phosphate + ADP + H(+) [RHEA:40403]
  1-hexadecanoyl-2-(9Z-octadecenoyl)-sn-glycerol + ATP = 1-hexadecanoyl-2-(9Z-octadecenoyl)-sn-glycero-3-phosphate + ADP + H(+) [RHEA:43416]
  1-O-hexadecyl-2-(9Z-octadecenoyl)-sn-glycerol + ATP = 1-O-hexadecyl-2-(9Z-octadecenoyl)-sn-glycero-3-phosphate + ADP + H(+) [RHEA:40407]
  1-hexadecanoyl-2-(5Z,8Z,11Z,14Z-eicosatetraenoyl)-sn-glycerol + ATP = 1-hexadecanoyl-2-(5Z,8Z,11Z,14Z-eicosatetraenoyl)-sn-glycero-3-phosphate + ADP + H(+) [RHEA:40335]
  1,2-di-(5Z,8Z,11Z,14Z)-eicosatetraenoyl-sn-glycerol + ATP = 1,2-di-(5Z,8Z,11Z,14Z)-eicosatetraenoyl-sn-glycero-3-phosphate + ADP + H(+) [RHEA:40351]
  1-eicosanoyl-2-(5Z,8Z,11Z,14Z)-eicosatetraenoyl-sn-glycerol + ATP = 1-eicosanoyl-2-(5Z,8Z,11Z,14Z)-eicosatetraenoyl-sn-glycero-3-phosphate + ADP + H(+) [RHEA:40331]
  1-octadecanoyl-2-(9Z-octadecenoyl)-sn-glycerol + ATP = 1-octadecanoyl-2-(9Z-octadecenoyl)-sn-glycero-3-phosphate + ADP + H(+) [RHEA:43424]
  1,2-ditetradecanoyl-sn-glycerol + ATP = 1,2-ditetradecanoyl-sn-glycero-3-phosphate + ADP + H(+) [RHEA:43444]
  1-octadecanoyl-2-(4Z,7Z,10Z,13Z,16Z,19Z-docosahexaenoyl)-sn-glycerol + ATP = 1-octadecanoyl-2-(4Z,7Z,10Z,13Z,16Z,19Z-docosahexaenoyl)-sn-glycero-3-phosphate + ADP + H(+) [RHEA:40359]
  1-(9Z-octadecenoyl)-2-hexadecanoyl-sn-glycerol + ATP = 1-(9Z)-octadecenoyl-2-hexadecanoyl-sn-glycero-3-phosphate + ADP + H(+) [RHEA:43420]
Member: diacylglycerol kinase (ATP) (EC 2.7.1.107); alkylglycerol kinase (EC 2.7.1.93). Genes: ENSSLDG00000014247.1 (A0A3B4Y426)
  a 1,2-diacyl-sn-glycerol + ATP = a 1,2-diacyl-sn-glycero-3-phosphate + ADP + H(+) [RHEA:10272]
  1,2-di-(9Z-octadecenoyl)-sn-glycerol + ATP = 1,2-di-(9Z-octadecenoyl)-sn-glycero-3-phosphate + ADP + H(+) [RHEA:40327]
  1-octadecanoyl-2-(5Z,8Z,11Z,14Z-eicosatetraenoyl)-sn-glycerol + ATP = 1-octadecanoyl-2-(5Z,8Z,11Z,14Z-eicosatetraenoyl)-sn-glycero-3-phosphate + ADP + H(+) [RHEA:40323]
  1,2-didecanoyl-sn-glycerol + ATP = 1,2-didecanoyl-sn-glycero-3-phosphate + ADP + H(+) [RHEA:43428]
  a 1-O-alkyl-sn-glycerol + ATP = a 1-O-alkyl-sn-glycero-3-phosphate + ADP + H(+) [RHEA:16937]
  1-O-hexadecyl-sn-glycerol + ATP = 1-O-hexadecyl-sn-glycero-3-phosphate + ADP + H(+) [RHEA:41672]
  1-O-alkyl-2-acyl-sn-glycerol + ATP = 1-O-alkyl-2-acyl-sn-glycero-3-phosphate + ADP + H(+) [RHEA:44072]
  1-O-hexadecyl-2-acetyl-sn-glycerol + ATP = 1-O-hexadecyl-2-acetyl-sn-glycero-3-phosphate + ADP + H(+) [RHEA:41676]
  1-O-hexadecyl-2-(5Z,8Z,11Z,14Z-eicosatetraenoyl)-sn-glycerol + ATP = 1-O-hexadecyl-2-(5Z,8Z,11Z,14Z-eicosatetraenoyl)-sn-glycero-3-phosphate + ADP + H(+) [RHEA:40403]
  1-hexadecanoyl-2-(9Z-octadecenoyl)-sn-glycerol + ATP = 1-hexadecanoyl-2-(9Z-octadecenoyl)-sn-glycero-3-phosphate + ADP + H(+) [RHEA:43416]
  1-O-hexadecyl-2-(9Z-octadecenoyl)-sn-glycerol + ATP = 1-O-hexadecyl-2-(9Z-octadecenoyl)-sn-glycero-3-phosphate + ADP + H(+) [RHEA:40407]
  1,2-dihexadecanoyl-sn-glycerol + ATP = 1,2-dihexadecanoyl-sn-glycero-3-phosphate + ADP + H(+) [RHEA:63324]
  2-(9Z-octadecenoyl)-glycerol + ATP = 2-(9Z-octadecenoyl)-sn-glycero-3-phosphate + ADP + H(+) [RHEA:63328]
Member: diacylglycerol kinase (ATP) (EC 2.7.1.107). Genes: ENSSLDG00000002097.1 (A0A3B4WE39)
  a 1,2-diacyl-sn-glycerol + ATP = a 1,2-diacyl-sn-glycero-3-phosphate + ADP + H(+) [RHEA:10272]
  1,2-di-(9Z-octadecenoyl)-sn-glycerol + ATP = 1,2-di-(9Z-octadecenoyl)-sn-glycero-3-phosphate + ADP + H(+) [RHEA:40327]
  1-octadecanoyl-2-(9Z,12Z)-octadecadienoyl-sn-glycerol + ATP = 1-octadecanoyl-2-(9Z,12Z-octadecadienoyl)-sn-glycero-3-phosphate + ADP + H(+) [RHEA:40339]
  1-eicosanoyl-2-(5Z,8Z,11Z,14Z)-eicosatetraenoyl-sn-glycerol + ATP = 1-eicosanoyl-2-(5Z,8Z,11Z,14Z)-eicosatetraenoyl-sn-glycero-3-phosphate + ADP + H(+) [RHEA:40331]
  1,2-di-(5Z,8Z,11Z,14Z)-eicosatetraenoyl-sn-glycerol + ATP = 1,2-di-(5Z,8Z,11Z,14Z)-eicosatetraenoyl-sn-glycero-3-phosphate + ADP + H(+) [RHEA:40351]
  1-hexadecanoyl-2-(5Z,8Z,11Z,14Z-eicosatetraenoyl)-sn-glycerol + ATP = 1-hexadecanoyl-2-(5Z,8Z,11Z,14Z-eicosatetraenoyl)-sn-glycero-3-phosphate + ADP + H(+) [RHEA:40335]
  1,2-di-(9Z,12Z-octadecadienoyl)-sn-glycerol + ATP = 1,2-di-(9Z,12Z-octadecadienoyl)-sn-glycero-3-phosphate + ADP + H(+) [RHEA:40355]
Member: diacylglycerol kinase (ATP) (EC 2.7.1.107). Genes: ENSSLDG00000002450.1 (A0A3B4WH03), ENSSLDG00000005990.1 (A0A3B4WTV7), ENSSLDG00000017466.1 (A0A3B4XV48), ENSSLDG00000016626.1 (A0A3B4XZW3)
  1,2-di-(9Z-octadecenoyl)-sn-glycerol + ATP = 1,2-di-(9Z-octadecenoyl)-sn-glycero-3-phosphate + ADP + H(+) [RHEA:40327]
  a 1,2-diacyl-sn-glycerol + ATP = a 1,2-diacyl-sn-glycero-3-phosphate + ADP + H(+) [RHEA:10272]
Member: diacylglycerol kinase (ATP) (EC 2.7.1.107); ceramide kinase (EC 2.7.1.138); acylglycerol kinase (EC 2.7.1.94). Genes: ENSSLDG00000012845.1 (A0A3B4XED3)
  1,2-di-(9Z-octadecenoyl)-sn-glycerol + ATP = 1,2-di-(9Z-octadecenoyl)-sn-glycero-3-phosphate + ADP + H(+) [RHEA:40327]
  a 1,2-diacyl-sn-glycerol + ATP = a 1,2-diacyl-sn-glycero-3-phosphate + ADP + H(+) [RHEA:10272]
  a 2-acylglycerol + ATP = a 2-acyl-sn-glycerol 3-phosphate + ADP + H(+) [RHEA:39847]
  an N-acylsphing-4-enine + ATP = an N-acylsphing-4-enine 1-phosphate + ADP + H(+) [RHEA:17929]
  a 1-acyl-sn-glycerol + ATP = a 1-acyl-sn-glycero-3-phosphate + ADP + H(+) [RHEA:33747]
  1-(5Z,8Z,11Z,14Z-eicosatetraenoyl)-sn-glycerol + ATP = 1-(5Z,8Z,11Z,14Z-eicosatetraenoyl)-sn-glycero-3-phosphate + ADP + H(+) [RHEA:43328]
  a monoacylglycerol + ATP = a monoacyl-sn-glycero-3-phosphate + ADP + H(+) [RHEA:19293]
  1-(9Z-octadecenoyl)-sn-glycerol + ATP = 1-(9Z-octadecenoyl)-sn-glycero-3-phosphate + ADP + H(+) [RHEA:41079]
  1-hexadecanoyl-sn-glycerol + ATP = 1-hexadecanoyl-sn-glycero-3-phosphate + ADP + H(+) [RHEA:43308]
  N-(hexanoyl)sphing-4-enine + ATP = N-hexanoylsphing-4-enine 1-phosphate + ADP + H(+) [RHEA:43312]
  2-(5Z,8Z,11Z,14Z-eicosatetraenoyl)-glycerol + ATP = 2-(5Z,8Z,11Z,14Z-eicosatetraenoyl)-sn-glycero-3-phosphate + ADP + H(+) [RHEA:43316]
Member: diacylglycerol kinase (ATP) (EC 2.7.1.107). Genes: ENSSLDG00000008267.1 (A0A3B4WZ69)
  1,2-di-(9Z-octadecenoyl)-sn-glycerol + ATP = 1,2-di-(9Z-octadecenoyl)-sn-glycero-3-phosphate + ADP + H(+) [RHEA:40327]
  a 1,2-diacyl-sn-glycerol + ATP = a 1,2-diacyl-sn-glycero-3-phosphate + ADP + H(+) [RHEA:10272]
  1-octadecanoyl-2-(5Z,8Z,11Z,14Z-eicosatetraenoyl)-sn-glycerol + ATP = 1-octadecanoyl-2-(5Z,8Z,11Z,14Z-eicosatetraenoyl)-sn-glycero-3-phosphate + ADP + H(+) [RHEA:40323]
Member: diacylglycerol kinase (ATP) (EC 2.7.1.107). Genes: ENSSLDG00000005227.1 (A0A3B4X157), ENSSLDG00000019669.1 (A0A3B4Y3E1)
  1,2-di-(9Z-octadecenoyl)-sn-glycerol + ATP = 1,2-di-(9Z-octadecenoyl)-sn-glycero-3-phosphate + ADP + H(+) [RHEA:40327]
  a 1,2-diacyl-sn-glycerol + ATP = a 1,2-diacyl-sn-glycero-3-phosphate + ADP + H(+) [RHEA:10272]
  1-octadecanoyl-2-(5Z,8Z,11Z,14Z-eicosatetraenoyl)-sn-glycerol + ATP = 1-octadecanoyl-2-(5Z,8Z,11Z,14Z-eicosatetraenoyl)-sn-glycero-3-phosphate + ADP + H(+) [RHEA:40323]
  1,2-didecanoyl-sn-glycerol + ATP = 1,2-didecanoyl-sn-glycero-3-phosphate + ADP + H(+) [RHEA:43428]
Member: diacylglycerol kinase (ATP) (EC 2.7.1.107); alkylglycerol kinase (EC 2.7.1.93). Genes: ENSSLDG00000014247.1 (A0A3B4XR94)
  1,2-di-(9Z-octadecenoyl)-sn-glycerol + ATP = 1,2-di-(9Z-octadecenoyl)-sn-glycero-3-phosphate + ADP + H(+) [RHEA:40327]
  a 1,2-diacyl-sn-glycerol + ATP = a 1,2-diacyl-sn-glycero-3-phosphate + ADP + H(+) [RHEA:10272]
  1-octadecanoyl-2-(5Z,8Z,11Z,14Z-eicosatetraenoyl)-sn-glycerol + ATP = 1-octadecanoyl-2-(5Z,8Z,11Z,14Z-eicosatetraenoyl)-sn-glycero-3-phosphate + ADP + H(+) [RHEA:40323]
  1,2-didecanoyl-sn-glycerol + ATP = 1,2-didecanoyl-sn-glycero-3-phosphate + ADP + H(+) [RHEA:43428]
  1-O-hexadecyl-sn-glycerol + ATP = 1-O-hexadecyl-sn-glycero-3-phosphate + ADP + H(+) [RHEA:41672]
  a 1-O-alkyl-sn-glycerol + ATP = a 1-O-alkyl-sn-glycero-3-phosphate + ADP + H(+) [RHEA:16937]
  1-O-hexadecyl-2-acetyl-sn-glycerol + ATP = 1-O-hexadecyl-2-acetyl-sn-glycero-3-phosphate + ADP + H(+) [RHEA:41676]
  1-O-alkyl-2-acyl-sn-glycerol + ATP = 1-O-alkyl-2-acyl-sn-glycero-3-phosphate + ADP + H(+) [RHEA:44072]
  1-O-hexadecyl-2-(9Z-octadecenoyl)-sn-glycerol + ATP = 1-O-hexadecyl-2-(9Z-octadecenoyl)-sn-glycero-3-phosphate + ADP + H(+) [RHEA:40407]
  1-O-hexadecyl-2-(5Z,8Z,11Z,14Z-eicosatetraenoyl)-sn-glycerol + ATP = 1-O-hexadecyl-2-(5Z,8Z,11Z,14Z-eicosatetraenoyl)-sn-glycero-3-phosphate + ADP + H(+) [RHEA:40403]
  1-hexadecanoyl-2-(9Z-octadecenoyl)-sn-glycerol + ATP = 1-hexadecanoyl-2-(9Z-octadecenoyl)-sn-glycero-3-phosphate + ADP + H(+) [RHEA:43416]
  2-(9Z-octadecenoyl)-glycerol + ATP = 2-(9Z-octadecenoyl)-sn-glycero-3-phosphate + ADP + H(+) [RHEA:63328]
  1,2-dihexadecanoyl-sn-glycerol + ATP = 1,2-dihexadecanoyl-sn-glycero-3-phosphate + ADP + H(+) [RHEA:63324]
